MapMan bin: DNA damage response > base excision repair (BER) > apurinic/apyrimidinic (AP) endonuclease activities
Species: Chenopodium quinoa
Database: MapMan bin assignment (MapMan store resource 546)
Identifier: 14.5.10
Parent bin: DNA damage response > base excision repair (BER)
Child terms with annotated genes: DNA damage response > base excision repair (BER) > apurinic/apyrimidinic (AP) endonuclease activities > AP-endonuclease (APE1) (2); DNA damage response > base excision repair (BER) > apurinic/apyrimidinic (AP) endonuclease activities > AP-endonuclease (APE2) (2); DNA damage response > base excision repair (BER) > apurinic/apyrimidinic (AP) endonuclease activities > AP-endonuclease (ARP) (2)

DNA damage response > base excision repair (BER) > apurinic/apyrimidinic (AP) endonuclease activities > AP-endonuclease (APE1) (2):
- aur62025746-ra
- aur62001264-ra

DNA damage response > base excision repair (BER) > apurinic/apyrimidinic (AP) endonuclease activities > AP-endonuclease (APE2) (2):
aur62003364-ra, aur62029469-ra

DNA damage response > base excision repair (BER) > apurinic/apyrimidinic (AP) endonuclease activities > AP-endonuclease (ARP) (2):
aur62024530-ra, aur62026122-ra
